# Fatty acid biosynthesis - Aphanizomenon flos-aquae
KEGG pathway aflo00061
Organism: Aphanizomenon flos-aquae (Prokaryotes > Bacteria > Cyanobacteriota > Aphanizomenon)
The steps and any description are KEGG's general ones. This genome's genes are matched to them by orthology.
Only part of this genome's gene assignments is listed here.
Class: Metabolism > Lipid metabolism

Fatty acid biosynthesis, elongation (module M00083, complete in this genome):
1) Acetyl-[acyl-carrier protein] + Malonyl-[acyl-carrier protein] => Acetoacetyl-[acp]. Acetyl-[acyl-carrier protein] + Malonyl-[acyl-carrier protein] <=> Acetoacetyl-[acp] + CO2 + Acyl-carrier protein (R04355, EC 2.3.1.179). Catalysed by 3-oxoacyl-[acyl-carrier-protein] synthase II: HEQ12_18095, fabF (HEQ12_20450).
2) Acetoacetyl-[acp] <=> (3R)-3-Hydroxybutanoyl-[acyl-carrier protein]. (3R)-3-Hydroxybutanoyl-[acyl-carrier protein] + NADP+ <=> Acetoacetyl-[acp] + NADPH + H+ (R04533, EC 1.1.1.100). Catalysed by 3-oxoacyl-[acyl-carrier protein] reductase: fabG (HEQ12_07090).
3) (3R)-3-Hydroxybutanoyl-[acyl-carrier protein] <=> But-2-enoyl-[acyl-carrier protein]. (3R)-3-Hydroxybutanoyl-[acyl-carrier protein] <=> But-2-enoyl-[acyl-carrier protein] + H2O (R04428, EC 4.2.1.59). Catalysed by 3-hydroxyacyl-[acyl-carrier-protein] dehydratase: fabZ (HEQ12_14035).
4) But-2-enoyl-[acyl-carrier protein] <=> Butyryl-[acp]. Butyryl-[acp] + NAD+ <=> But-2-enoyl-[acyl-carrier protein] + NADH + H+ (R04429, EC 1.3.1.9). Catalysed by enoyl-[acyl-carrier protein] reductase I: fabI (HEQ12_03135), fabI (HEQ12_10820). Alternatively: Butyryl-[acp] + NADP+ <=> But-2-enoyl-[acyl-carrier protein] + NADPH + H+ (R04430, EC 1.3.1.10). Catalysed by enoyl-[acyl-carrier protein] reductase I: fabI.
5) Butyryl-[acp] + Malonyl-[acyl-carrier protein] => 3-Oxohexanoyl-[acp]. Butyryl-[acp] + Malonyl-[acyl-carrier protein] <=> 3-Oxohexanoyl-[acp] + CO2 + Acyl-carrier protein (R04952, EC 2.3.1.179). Catalysed by 3-oxoacyl-[acyl-carrier-protein] synthase II: HEQ12_18095, fabF.
6) 3-Oxohexanoyl-[acp] <=> (3R)-3-Hydroxyhexanoyl-[acyl-carrier protein]. (3R)-3-Hydroxyhexanoyl-[acyl-carrier protein] + NADP+ <=> 3-Oxohexanoyl-[acp] + NADPH + H+ (R04953, EC 1.1.1.100). Catalysed by 3-oxoacyl-[acyl-carrier protein] reductase: fabG.
7) (3R)-3-Hydroxyhexanoyl-[acyl-carrier protein] <=> trans-Hex-2-enoyl-[acp]. (3R)-3-Hydroxyhexanoyl-[acyl-carrier protein] <=> trans-Hex-2-enoyl-[acp] + H2O (R04954, EC 4.2.1.59). Catalysed by 3-hydroxyacyl-[acyl-carrier-protein] dehydratase: fabZ.
8) trans-Hex-2-enoyl-[acp] <=> Hexanoyl-[acp]. Hexanoyl-[acp] + NAD+ <=> trans-Hex-2-enoyl-[acp] + NADH + H+ (R04955, EC 1.3.1.9). Catalysed by enoyl-[acyl-carrier protein] reductase I: fabI. Alternatively: Hexanoyl-[acp] + NADP+ <=> trans-Hex-2-enoyl-[acp] + NADPH + H+ (R04956, EC 1.3.1.10). Catalysed by enoyl-[acyl-carrier protein] reductase I: fabI.
9) Hexanoyl-[acp] + Malonyl-[acyl-carrier protein] => 3-Oxooctanoyl-[acp]. Hexanoyl-[acp] + Malonyl-[acyl-carrier protein] <=> 3-Oxooctanoyl-[acp] + CO2 + Acyl-carrier protein (R04957, EC 2.3.1.179). Catalysed by 3-oxoacyl-[acyl-carrier-protein] synthase II: HEQ12_18095, fabF.
10) 3-Oxooctanoyl-[acp] <=> (3R)-3-Hydroxyoctanoyl-[acyl-carrier protein]. (3R)-3-Hydroxyoctanoyl-[acyl-carrier protein] + NADP+ <=> 3-Oxooctanoyl-[acp] + NADPH + H+ (R04536, EC 1.1.1.100). Catalysed by 3-oxoacyl-[acyl-carrier protein] reductase: fabG.
11) (3R)-3-Hydroxyoctanoyl-[acyl-carrier protein] <=> trans-Oct-2-enoyl-[acp]. (3R)-3-Hydroxyoctanoyl-[acyl-carrier protein] <=> trans-Oct-2-enoyl-[acp] + H2O (R04537, EC 4.2.1.59). Catalysed by 3-hydroxyacyl-[acyl-carrier-protein] dehydratase: fabZ.
12) trans-Oct-2-enoyl-[acp] <=> Octanoyl-[acp]. Octanoyl-[acp] + NAD+ <=> trans-Oct-2-enoyl-[acp] + NADH + H+ (R04958, EC 1.3.1.9). Catalysed by enoyl-[acyl-carrier protein] reductase I: fabI. Alternatively: Octanoyl-[acp] + NADP+ <=> trans-Oct-2-enoyl-[acp] + NADPH + H+ (R04959, EC 1.3.1.10). Catalysed by enoyl-[acyl-carrier protein] reductase I: fabI.
13) Octanoyl-[acp] + Malonyl-[acyl-carrier protein] => 3-Oxodecanoyl-[acp]. Octanoyl-[acp] + Malonyl-[acyl-carrier protein] <=> 3-Oxodecanoyl-[acp] + CO2 + Acyl-carrier protein (R04960, EC 2.3.1.179). Catalysed by 3-oxoacyl-[acyl-carrier-protein] synthase II: HEQ12_18095, fabF.
14) 3-Oxodecanoyl-[acp] <=> (3R)-3-Hydroxydecanoyl-[acyl-carrier protein]. (3R)-3-Hydroxydecanoyl-[acyl-carrier protein] + NADP+ <=> 3-Oxodecanoyl-[acp] + NADPH (R04534, EC 1.1.1.100). Catalysed by 3-oxoacyl-[acyl-carrier protein] reductase: fabG.
15) (3R)-3-Hydroxydecanoyl-[acyl-carrier protein] <=> trans-Dec-2-enoyl-[acp]. (3R)-3-Hydroxydecanoyl-[acyl-carrier protein] <=> trans-Dec-2-enoyl-[acp] + H2O (R04535, EC 4.2.1.59). Catalysed by 3-hydroxyacyl-[acyl-carrier-protein] dehydratase: fabZ.
16) trans-Dec-2-enoyl-[acp] <=> Decanoyl-[acp]. Decanoyl-[acp] + NAD+ <=> trans-Dec-2-enoyl-[acp] + NADH + H+ (R04961, EC 1.3.1.9). Catalysed by enoyl-[acyl-carrier protein] reductase I: fabI. Alternatively: Decanoyl-[acp] + NADP+ <=> trans-Dec-2-enoyl-[acp] + NADPH + H+ (R04962, EC 1.3.1.10). Catalysed by enoyl-[acyl-carrier protein] reductase I: fabI.
17) Decanoyl-[acp] + Malonyl-[acyl-carrier protein] => 3-Oxododecanoyl-[acp]. Decanoyl-[acp] + Malonyl-[acyl-carrier protein] <=> 3-Oxododecanoyl-[acp] + CO2 + Acyl-carrier protein (R04963, EC 2.3.1.179). Catalysed by 3-oxoacyl-[acyl-carrier-protein] synthase II: HEQ12_18095, fabF.
18) 3-Oxododecanoyl-[acp] <=> (3R)-3-Hydroxydodecanoyl-[acyl-carrier protein]. (3R)-3-Hydroxydodecanoyl-[acyl-carrier protein] + NADP+ <=> 3-Oxododecanoyl-[acp] + NADPH + H+ (R04964, EC 1.1.1.100). Catalysed by 3-oxoacyl-[acyl-carrier protein] reductase: fabG.
19) (3R)-3-Hydroxydodecanoyl-[acyl-carrier protein] <=> trans-Dodec-2-enoyl-[acp]. (3R)-3-Hydroxydodecanoyl-[acyl-carrier protein] <=> trans-Dodec-2-enoyl-[acp] + H2O (R04965, EC 4.2.1.59). Catalysed by 3-hydroxyacyl-[acyl-carrier-protein] dehydratase: fabZ.
20) trans-Dodec-2-enoyl-[acp] <=> Dodecanoyl-[acyl-carrier protein]. Dodecanoyl-[acyl-carrier protein] + NAD+ <=> trans-Dodec-2-enoyl-[acp] + NADH + H+ (R04724, EC 1.3.1.9). Catalysed by enoyl-[acyl-carrier protein] reductase I: fabI. Alternatively: Dodecanoyl-[acyl-carrier protein] + NADP+ <=> trans-Dodec-2-enoyl-[acp] + NADPH + H+ (R04725, EC 1.3.1.10). Catalysed by enoyl-[acyl-carrier protein] reductase I: fabI.
21) Dodecanoyl-[acyl-carrier protein] + Malonyl-[acyl-carrier protein] => 3-Oxotetradecanoyl-[acp]. Dodecanoyl-[acyl-carrier protein] + Malonyl-[acyl-carrier protein] <=> 3-Oxotetradecanoyl-[acp] + CO2 + Acyl-carrier protein (R04726, EC 2.3.1.179). Catalysed by 3-oxoacyl-[acyl-carrier-protein] synthase II: HEQ12_18095, fabF.
22) 3-Oxotetradecanoyl-[acp] <=> (3R)-3-Hydroxytetradecanoyl-[acyl-carrier protein]. (3R)-3-Hydroxytetradecanoyl-[acyl-carrier protein] + NADP+ <=> 3-Oxotetradecanoyl-[acp] + NADPH + H+ (R04566, EC 1.1.1.100). Catalysed by 3-oxoacyl-[acyl-carrier protein] reductase: fabG.
23) (3R)-3-Hydroxytetradecanoyl-[acyl-carrier protein] <=> trans-Tetradec-2-enoyl-[acp]. (3R)-3-Hydroxytetradecanoyl-[acyl-carrier protein] <=> trans-Tetradec-2-enoyl-[acp] + H2O (R04568, EC 4.2.1.59). Catalysed by 3-hydroxyacyl-[acyl-carrier-protein] dehydratase: fabZ.
24) trans-Tetradec-2-enoyl-[acp] <=> Tetradecanoyl-[acp]. Tetradecanoyl-[acp] + NAD+ <=> trans-Tetradec-2-enoyl-[acp] + NADH + H+ (R04966, EC 1.3.1.9). Catalysed by enoyl-[acyl-carrier protein] reductase I: fabI. Alternatively: Tetradecanoyl-[acp] + NADP+ <=> trans-Tetradec-2-enoyl-[acp] + NADPH + H+ (R04967, EC 1.3.1.10). Catalysed by enoyl-[acyl-carrier protein] reductase I: fabI.
25) Tetradecanoyl-[acp] + Malonyl-[acyl-carrier protein] => 3-Oxohexadecanoyl-[acp]. Tetradecanoyl-[acp] + Malonyl-[acyl-carrier protein] <=> 3-Oxohexadecanoyl-[acp] + CO2 + Acyl-carrier protein (R04968, EC 2.3.1.179). Catalysed by 3-oxoacyl-[acyl-carrier-protein] synthase II: HEQ12_18095, fabF.
26) 3-Oxohexadecanoyl-[acp] <=> (3R)-3-Hydroxypalmitoyl-[acyl-carrier protein]. (3R)-3-Hydroxypalmitoyl-[acyl-carrier protein] + NADP+ <=> 3-Oxohexadecanoyl-[acp] + NADPH + H+ (R04543, EC 1.1.1.100). Catalysed by 3-oxoacyl-[acyl-carrier protein] reductase: fabG.
27) (3R)-3-Hydroxypalmitoyl-[acyl-carrier protein] <=> trans-Hexadec-2-enoyl-[acp]. (3R)-3-Hydroxypalmitoyl-[acyl-carrier protein] <=> trans-Hexadec-2-enoyl-[acp] + H2O (R04544, EC 4.2.1.59). Catalysed by 3-hydroxyacyl-[acyl-carrier-protein] dehydratase: fabZ.
28) trans-Hexadec-2-enoyl-[acp] <=> Hexadecanoyl-[acp]. Hexadecanoyl-[acp] + NAD+ <=> trans-Hexadec-2-enoyl-[acp] + NADH + H+ (R04969, EC 1.3.1.9). Catalysed by enoyl-[acyl-carrier protein] reductase I: fabI. Alternatively: Hexadecanoyl-[acp] + NADP+ <=> trans-Hexadec-2-enoyl-[acp] + NADPH + H+ (R04970, EC 1.3.1.10). Catalysed by enoyl-[acyl-carrier protein] reductase I: fabI.

Fatty acid biosynthesis, initiation (module M00082, complete in this genome):
1) Acetyl-CoA <=> Malonyl-CoA. ATP + Acetyl-CoA + HCO3- <=> ADP + Orthophosphate + Malonyl-CoA (R00742, EC 6.4.1.2). Catalysed by acetyl-CoA carboxylase, biotin carboxylase subunit: accC (HEQ12_17115); acetyl-CoA carboxylase carboxyl transferase subunit alpha: HEQ12_03495; acetyl-CoA carboxylase carboxyl transferase subunit beta: HEQ12_17025; acetyl-CoA carboxylase biotin carboxyl carrier protein: accB (HEQ12_00895).
2) Malonyl-CoA => Malonyl-[acyl-carrier protein]. Malonyl-CoA + Acyl-carrier protein <=> CoA + Malonyl-[acyl-carrier protein] (R01626, EC 2.3.1.39). Catalysed by [acyl-carrier-protein] S-malonyltransferase: fabD (HEQ12_02370).
3) From the substrate of step 1: Acetyl-CoA => Acetyl-[acyl-carrier protein]. Reaction R01624.
4) Acetyl-[acyl-carrier protein] + Malonyl-[acyl-carrier protein] => Acetoacetyl-[acp]. Reaction R04355 (HEQ12_18095, fabF), as in step 1 of module M00083.
* Alternative to steps 3-4: Acetyl-CoA + Malonyl-[acyl-carrier protein] => Acetoacetyl-[acp]. Acetyl-CoA + Malonyl-[acyl-carrier protein] <=> Acetoacetyl-[acp] + CoA + CO2 (R10707, EC 2.3.1.180). Catalysed by 3-oxoacyl-[acyl-carrier-protein] synthase III: HEQ12_02365.

Further reactions:
* Hexadecanoic acid => Palmitoyl-CoA. ATP + Hexadecanoic acid + CoA <=> AMP + Palmitoyl-CoA + Diphosphate (R01280, EC 6.2.1.3). Catalysed by long-chain-fatty-acid---CoA ligase: HEQ12_08105.
* Acyl-[acyl-carrier protein] + Malonyl-[acyl-carrier protein] => 3-Oxoacyl-[acyl-carrier protein]. Acyl-[acyl-carrier protein] + Malonyl-[acyl-carrier protein] <=> 3-Oxoacyl-[acyl-carrier protein] + CO2 + Acyl-carrier protein (R02768, EC 2.3.1.179). Catalysed by 3-oxoacyl-[acyl-carrier-protein] synthase II: HEQ12_18095, fabF.
* 3-Oxoacyl-[acyl-carrier protein] <=> (3R)-3-Hydroxyacyl-[acyl-carrier protein]. (3R)-3-Hydroxyacyl-[acyl-carrier protein] + NADP+ <=> 3-Oxoacyl-[acyl-carrier protein] + NADPH + H+ (R02767, EC 1.1.1.100). Catalysed by 3-oxoacyl-[acyl-carrier protein] reductase: fabG.
* (3R)-3-Hydroxyacyl-[acyl-carrier protein] <=> trans-2,3-Dehydroacyl-[acyl-carrier protein]. (3R)-3-Hydroxyacyl-[acyl-carrier protein] <=> trans-2,3-Dehydroacyl-[acyl-carrier protein] + H2O (R10208, EC 4.2.1.59). Catalysed by 3-hydroxyacyl-[acyl-carrier-protein] dehydratase: fabZ.
* trans-2,3-Dehydroacyl-[acyl-carrier protein] <=> Acyl-[acyl-carrier protein]. Acyl-[acyl-carrier protein] + NAD+ <=> trans-2,3-Dehydroacyl-[acyl-carrier protein] + NADH + H+ (R01403, EC 1.3.1.9). Catalysed by enoyl-[acyl-carrier protein] reductase I: fabI.
* trans-2,3-Dehydroacyl-[acyl-carrier protein] <=> Acyl-[acyl-carrier protein]. Acyl-[acyl-carrier protein] + NADP+ <=> trans-2,3-Dehydroacyl-[acyl-carrier protein] + NADPH + H+ (R01404, EC 1.3.1.10). Catalysed by enoyl-[acyl-carrier protein] reductase I: fabI.
* Hexadecanoyl-[acp] + Malonyl-[acyl-carrier protein] => 3-Oxostearoyl-[acp]. Hexadecanoyl-[acp] + Malonyl-[acyl-carrier protein] <=> 3-Oxostearoyl-[acp] + Acyl-carrier protein + CO2 (R07762, EC 2.3.1.179). Catalysed by 3-oxoacyl-[acyl-carrier-protein] synthase II: HEQ12_18095, fabF.
* 3-Oxostearoyl-[acp] <=> (3R)-3-Hydroxyoctadecanoyl-[acyl-carrier protein]. 3-Oxostearoyl-[acp] + NADPH + H+ <=> (3R)-3-Hydroxyoctadecanoyl-[acyl-carrier protein] + NADP+ (R07763, EC 1.1.1.100). Catalysed by 3-oxoacyl-[acyl-carrier protein] reductase: fabG.
* (3R)-3-Hydroxyoctadecanoyl-[acyl-carrier protein] <=> (2E)-Octadecenoyl-[acp]. (3R)-3-Hydroxyoctadecanoyl-[acyl-carrier protein] <=> (2E)-Octadecenoyl-[acp] + H2O (R07764, EC 2.3.1.-, 4.2.1.-). Catalysed by 3-hydroxyacyl-[acyl-carrier-protein] dehydratase: fabZ.
* (2E)-Octadecenoyl-[acp] <=> Octadecanoyl-[acyl-carrier protein]. (2E)-Octadecenoyl-[acp] + NADH + H+ <=> Octadecanoyl-[acyl-carrier protein] + NAD+ (R07765, EC 1.3.1.9). Catalysed by enoyl-[acyl-carrier protein] reductase I: fabI.
* Long-chain fatty acid => Long-chain acyl-CoA. ATP + Long-chain fatty acid + CoA <=> AMP + Diphosphate + Long-chain acyl-CoA (R00390, EC 6.2.1.3). Catalysed by long-chain-fatty-acid---CoA ligase: HEQ12_08105.

Modules complete in this genome:
* beta-Oxidation, acyl-CoA synthesis (M00086)
* Fatty acid biosynthesis, initiation (M00082)
* Fatty acid biosynthesis, elongation (M00083)
